Protein glycosylation in Gorilla gorilla gorilla

Class: Protein modification. Proteins placed by automatic annotation (unreviewed entries).

Member: alpha-1,3-mannosyl-glycoprotein 2-beta-N-acetylglucosaminyltransferase (EC 2.4.1.101). Genes: MGAT1 (G3R2D6)
  N(4)-(alpha-D-Man-(1->3)-[alpha-D-Man-(1->3)-[alpha-D-Man-(1->6)]-alpha-D-Man-(1->6)]-beta-D-Man-(1->4)-beta-D-GlcNAc-(1->4)-beta-D-GlcNAc)-L-asparaginyl-[protein] (N-glucan mannose isomer 5A1,2) + UDP-N-acetyl-alpha-D-glucosamine = N(4)-{beta-D-GlcNAc-(1->2)-alpha-D-Man-(1->3)-[alpha-D-Man-(1->3)-[alpha-D-Man-(1->6)]-alpha-D-Man-(1->6)]-beta-D-Man-(1->4)-beta-D-GlcNAc-(1->4)-beta-D-GlcNAc}-L-asparaginyl-[protein] + UDP + H(+) [RHEA:11456]
Member: glycoprotein 6-alpha-L-fucosyltransferase (EC 2.4.1.68). Genes: FUT8 (G3R0L8)
  N(4)-{beta-D-GlcNAc-(1->2)-alpha-D-Man-(1->3)-[beta-D-GlcNAc-(1->2)-alpha-D-Man-(1->6)]-beta-D-Man-(1->4)-beta-D-GlcNAc-(1->4)-beta-D-GlcNAc}-L-asparaginyl-[protein] + GDP-beta-L-fucose = an N(4)-{beta-D-GlcNAc-(1->2)-alpha-D-Man-(1->3)-[beta-D-GlcNAc-(1->2)-alpha-D-Man-(1->6)]-beta-D-Man-(1->4)-beta-D-GlcNAc-(1->4)-[alpha-L-Fuc-(1->6)]-beta-D-GlcNAc}-L-asparaginyl-[protein] + GDP + H(+) [RHEA:12985]
Member: UDP-N-acetylglucosamine--dolichyl-phosphate N-acetylglucosaminephosphotransferase (EC 2.7.8.15). Genes: DPAGT1 (G3QYF6)
  a di-trans,poly-cis-dolichyl phosphate + UDP-N-acetyl-alpha-D-glucosamine = an N-acetyl-alpha-D-glucosaminyl-diphospho-di-trans,poly-cis-dolichol + UMP [RHEA:13289]
Member: dolichyldiphosphatase (EC 3.6.1.43). Genes: DOLPP1 (G3QU69)
  a di-trans,poly-cis-dolichyl diphosphate + H2O = a di-trans,poly-cis-dolichyl phosphate + phosphate + H(+) [RHEA:14385]
Member: xylosylprotein 4-beta-galactosyltransferase (EC 2.4.1.133). Genes: B4GALT7 (A0A2I2YRF1)
  3-O-(beta-D-xylosyl)-L-seryl-[protein] + UDP-alpha-D-galactose = 3-O-(beta-D-galactosyl-(1->4)-beta-D-xylosyl)-L-seryl-[protein] + UDP + H(+) [RHEA:15297]
Member: N-acetylgalactosaminide beta-1,3-galactosyltransferase (EC 2.4.1.122). Genes: C1GALT1 (A0A2I2ZFP8)
  an N-acetyl-alpha-D-galactosaminyl derivative + UDP-alpha-D-galactose = a beta-D-galactosyl-(1->3)-N-acetyl-alpha-D-galactosaminyl derivative + UDP + H(+) [RHEA:15621]
  a 3-O-[N-acetyl-alpha-D-galactosaminyl]-L-seryl-[protein] + UDP-alpha-D-galactose = a 3-O-[beta-D-galactosyl-(1->3)-N-acetyl-alpha-D-galactosaminyl]-L-seryl-[protein] + UDP + H(+) [RHEA:56200]
  a 3-O-[N-acetyl-alpha-D-galactosaminyl]-L-threonyl-[protein] + UDP-alpha-D-galactose = a 3-O-[beta-D-galactosyl-(1->3)-N-acetyl-alpha-D-galactosaminyl]-L-threonyl-[protein] + UDP + H(+) [RHEA:56196]
Member: alpha-1,6-mannosyl-glycoprotein 6-beta-N-acetylglucosaminyltransferase (EC 2.4.1.155). Genes: MGAT5 (G3QKL2), MGAT5B (G3RAM8)
  N(4)-{beta-D-GlcNAc-(1->2)-[beta-D-GlcNAc-(1->4)]-alpha-D-Man-(1->3)-[beta-D-GlcNAc-(1->2)-alpha-D-Man-(1->6)]-beta-D-Man-(1->4)-beta-D-GlcNAc-(1->4)-beta-D-GlcNAc}-L-asparaginyl-[protein] + UDP-N-acetyl-alpha-D-glucosamine = N(4)-{beta-D-GlcNAc-(1->2)-[beta-D-GlcNAc-(1->4)]-alpha-D-Man-(1->3)-[beta-D-GlcNAc-(1->2)-[beta-D-GlcNAc-(1->6)]-alpha-D-Man-(1->6)]-beta-D-Man-(1->4)-beta-D-GlcNAc-(1->4)-beta-D-GlcNAc}-L-asparaginyl-[protein] + UDP + H(+) [RHEA:16921]
Member: dolichyl-phosphate-mannose--protein mannosyltransferase (EC 2.4.1.109). Genes: POMT2 (G3QTP2), POMT1 (G3R9Y3)
  a di-trans,poly-cis-dolichyl beta-D-mannosyl phosphate + L-seryl-[protein] = 3-O-(alpha-D-mannosyl)-L-seryl-[protein] + a di-trans,poly-cis-dolichyl phosphate + H(+) [RHEA:17377]
  a di-trans,poly-cis-dolichyl beta-D-mannosyl phosphate + L-threonyl-[protein] = 3-O-(alpha-D-mannosyl)-L-threonyl-[protein] + a di-trans,poly-cis-dolichyl phosphate + H(+) [RHEA:53396]
Member: N-acetyllactosamine synthase (EC 2.4.1.90). Genes: B4GALT2 (G3QM53), B4GALT1 (G3R175), B4GALT4 (G3R771)
  N-acetyl-D-glucosamine + UDP-alpha-D-galactose = beta-D-galactosyl-(1->4)-N-acetyl-D-glucosamine + UDP + H(+) [RHEA:17745]
Member: N-acetyllactosamine synthase (EC 2.4.1.90); neolactotriaosylceramide beta-1,4-galactosyltransferase (EC 2.4.1.275); beta-N-acetylglucosaminylglycopeptide beta-1,4-galactosyltransferase (EC 2.4.1.38). Genes: B4GALT3 (G3QX18)
  N-acetyl-D-glucosamine + UDP-alpha-D-galactose = beta-D-galactosyl-(1->4)-N-acetyl-D-glucosamine + UDP + H(+) [RHEA:17745]
  a beta-D-GlcNAc-(1->3)-beta-D-Gal-(1->4)-beta-D-Glc-(1<->1)-Cer(d18:1(4E)) + UDP-alpha-D-galactose = a neolactoside nLc4Cer(d18:1(4E)) + UDP + H(+) [RHEA:31499]
  an N-acetyl-beta-D-glucosaminyl derivative + UDP-alpha-D-galactose = a beta-D-galactosyl-(1->4)-N-acetyl-beta-D-glucosaminyl derivative + UDP + H(+) [RHEA:22932]
  a neolactoside IV(3)-beta-GlcNAc-nLc4Cer + UDP-alpha-D-galactose = a neolactoside nLc6Cer + UDP + H(+) [RHEA:62548]
  a beta-D-glucosylceramide + UDP-alpha-D-galactose = a beta-D-galactosyl-(1->4)-beta-D-glucosyl-(1<->1)-ceramide + UDP + H(+) [RHEA:62552]
Member: dolichyl-phosphate beta-D-mannosyltransferase (EC 2.4.1.83). Genes: DPM1 (G3R0U8)
  a di-trans,poly-cis-dolichyl phosphate + GDP-alpha-D-mannose = a di-trans,poly-cis-dolichyl beta-D-mannosyl phosphate + GDP [RHEA:21184]
Member: dolichyl-diphosphooligosaccharide--protein glycotransferase (EC 2.4.99.18). Genes: STT3A (G3R313), STT3B (G3RBK4)
  a di-trans,poly-cis-dolichyl diphosphooligosaccharide + L-asparaginyl-[protein] = N(4)-(oligosaccharide-(1->4)-N-acetyl-beta-D-glucosaminyl-(1->4)-N-acetyl-beta-D-glucosaminyl)-L-asparaginyl-[protein] + a di-trans,poly-cis-dolichyl diphosphate + H(+) [RHEA:22980]
Member: polypeptide N-acetylgalactosaminyltransferase (EC 2.4.1.41). Genes: GALNT1 (G3QVC9), GALNT13 (G3SKS9)
  L-seryl-[protein] + UDP-N-acetyl-alpha-D-galactosamine = a 3-O-[N-acetyl-alpha-D-galactosaminyl]-L-seryl-[protein] + UDP + H(+) [RHEA:23956]
Member: galactosylgalactosylxylosylprotein 3-beta-glucuronosyltransferase (EC 2.4.1.135). Genes: B3GAT1 (G3QIV4), EML3 (G3RCN9), B3GAT2 (G3S6M8)
  3-O-(beta-D-galactosyl-(1->3)-beta-D-galactosyl-(1->4)-beta-D-xylosyl)-L-seryl-[protein] + UDP-alpha-D-glucuronate = 3-O-(beta-D-GlcA-(1->3)-beta-D-Gal-(1->3)-beta-D-Gal-(1->4)-beta-D-Xyl)-L-seryl-[protein] + UDP + H(+) [RHEA:24168]
Member: GDP-Man:Man2GlcNAc2-PP-dolichol alpha-1,6-mannosyltransferase (EC 2.4.1.257); GDP-Man:Man1GlcNAc2-PP-dolichol alpha-1,3-mannosyltransferase (EC 2.4.1.132). Genes: ALG2 (A0A2I2Y2B5)
  an alpha-D-Man-(1->3)-beta-D-Man-(1->4)-beta-D-GlcNAc-(1->4)-alpha-D-GlcNAc-diphospho-di-trans,poly-cis-dolichol + GDP-alpha-D-mannose = an alpha-D-Man-(1->3)-[alpha-D-Man-(1->6)]-beta-D-Man-(1->4)-beta-D-GlcNAc-(1->4)-alpha-D-GlcNAc-diphospho-di-trans,poly-cis-dolichol + GDP + H(+) [RHEA:29519]
  a beta-D-Man-(1->4)-beta-D-GlcNAc-(1->4)-alpha-D-GlcNAc-diphospho-di-trans,poly-cis-dolichol + GDP-alpha-D-mannose = an alpha-D-Man-(1->3)-beta-D-Man-(1->4)-beta-D-GlcNAc-(1->4)-alpha-D-GlcNAc-diphospho-di-trans,poly-cis-dolichol + GDP + H(+) [RHEA:29515]
Member: GDP-Man:Man2GlcNAc2-PP-dolichol alpha-1,6-mannosyltransferase (EC 2.4.1.257); GDP-Man:Man1GlcNAc2-PP-dolichol alpha-1,3-mannosyltransferase (EC 2.4.1.132). Genes: ALG2 (G3QNK2)
  an alpha-D-Man-(1->3)-beta-D-Man-(1->4)-beta-D-GlcNAc-(1->4)-alpha-D-GlcNAc-diphospho-di-trans,poly-cis-dolichol + GDP-alpha-D-mannose = an alpha-D-Man-(1->3)-[alpha-D-Man-(1->6)]-beta-D-Man-(1->4)-beta-D-GlcNAc-(1->4)-alpha-D-GlcNAc-diphospho-di-trans,poly-cis-dolichol + GDP + H(+) [RHEA:29519]
  a beta-D-Man-(1->4)-beta-D-GlcNAc-(1->4)-alpha-D-GlcNAc-diphospho-di-trans,poly-cis-dolichol + GDP-alpha-D-mannose = an alpha-D-Man-(1->3)-beta-D-Man-(1->4)-beta-D-GlcNAc-(1->4)-alpha-D-GlcNAc-diphospho-di-trans,poly-cis-dolichol + GDP + H(+) [RHEA:29515]
  an alpha-D-Man-(1->6)-beta-D-Man-(1->4)-beta-D-GlcNAc-(1->4)-alpha-D-GlcNAc-diphospho-di-trans,poly-cis-dolichol + GDP-alpha-D-mannose = an alpha-D-Man-(1->3)-[alpha-D-Man-(1->6)]-beta-D-Man-(1->4)-beta-D-GlcNAc-(1->4)-alpha-D-GlcNAc-diphospho-di-trans,poly-cis-dolichol + GDP + H(+) [RHEA:79027]
  a beta-D-Man-(1->4)-beta-D-GlcNAc-(1->4)-alpha-D-GlcNAc-diphospho-di-trans,poly-cis-dolichol + GDP-alpha-D-mannose = an alpha-D-Man-(1->6)-beta-D-Man-(1->4)-beta-D-GlcNAc-(1->4)-alpha-D-GlcNAc-diphospho-di-trans,poly-cis-dolichol + GDP + H(+) [RHEA:79023]
Member: GDP-Man:Man3GlcNAc2-PP-dolichol alpha-1,2-mannosyltransferase (EC 2.4.1.131). Genes: ALG11 (G3SAS3)
  an alpha-D-Man-(1->3)-[alpha-D-Man-(1->6)]-beta-D-Man-(1->4)-beta-D-GlcNAc-(1->4)-alpha-D-GlcNAc-diphospho-di-trans,poly-cis-dolichol + 2 GDP-alpha-D-mannose = an alpha-D-Man-(1->2)-alpha-D-Man-(1->2)-alpha-D-Man-(1->3)-[alpha-D-Man-(1->6)]-beta-D-Man-(1->4)-beta-D-GlcNAc-(1->4)-alpha-D-GlcNAc-diphospho-di-trans,poly-cis-dolichol + 2 GDP + 2 H(+) [RHEA:29523]
Member: dolichyl-P-Man:Man5GlcNAc2-PP-dolichol alpha-1,3-mannosyltransferase (EC 2.4.1.258). Genes: ALG3 (G3QX68)
  an alpha-D-Man-(1->2)-alpha-D-Man-(1->2)-alpha-D-Man-(1->3)-[alpha-D-Man-(1->6)]-beta-D-Man-(1->4)-beta-D-GlcNAc-(1->4)-alpha-D-GlcNAc-diphospho-di-trans,poly-cis-dolichol + a di-trans,poly-cis-dolichyl beta-D-mannosyl phosphate = an alpha-D-Man-(1->2)-alpha-D-Man-(1->2)-alpha-D-Man-(1->3)-[alpha-D-Man-(1->3)-alpha-D-Man-(1->6)]-beta-D-Man-(1->4)-beta-D-GlcNAc-(1->4)-alpha-D-GlcNAc-diphospho-di-trans,poly-cis-dolichol + a di-trans,poly-cis-dolichyl phosphate + H(+) [RHEA:29527]
Member: dolichyl-P-Man:Man7GlcNAc2-PP-dolichol alpha-1,6-mannosyltransferase (EC 2.4.1.260). Genes: ALG12 (G3QR58)
  an alpha-D-Man-(1->2)-alpha-D-Man-(1->2)-alpha-D-Man-(1->3)-[alpha-D-Man-(1->2)-alpha-D-Man-(1->3)-alpha-D-Man-(1->6)]-beta-D-Man-(1->4)-beta-D-GlcNAc-(1->4)-alpha-D-GlcNAc-diphospho-di-trans,poly-cis-dolichol + a di-trans,poly-cis-dolichyl beta-D-mannosyl phosphate = an alpha-D-Man-(1->2)-alpha-D-Man-(1->2)-alpha-D-Man-(1->3)-[alpha-D-Man-(1->2)-alpha-D-Man-(1->3)-[alpha-D-Man-(1->6)]-alpha-D-Man-(1->6)]-beta-D-Man-(1->4)-beta-D-GlcNAc-(1->4)-alpha-D-GlcNAc-diphospho-di-trans,poly-cis-dolichol + a di-trans,poly-cis-dolichyl phosphate + H(+) [RHEA:29535]
Member: dolichyl-P-Glc:Man9GlcNAc2-PP-dolichol alpha-1,3-glucosyltransferase (EC 2.4.1.267). Genes: ALG6 (G3RIU0)
  an alpha-D-Man-(1->2)-alpha-D-Man-(1->2)-alpha-D-Man-(1->3)-[alpha-D-Man-(1->2)-alpha-D-Man-(1->3)-[alpha-D-Man-(1->2)-alpha-D-Man-(1->6)]-alpha-D-Man-(1->6)]-beta-D-Man-(1->4)-beta-D-GlcNAc-(1->4)-alpha-D-GlcNAc-diphospho-di-trans,poly-cis-dolichol + a di-trans,poly-cis-dolichyl beta-D-glucosyl phosphate = an alpha-D-Glc-(1->3)-alpha-D-Man-(1->2)-alpha-D-Man-(1->2)-alpha-D-Man-(1->3)-[alpha-D-Man-(1->2)-alpha-D-Man-(1->3)-[alpha-D-Man-(1->2)-alpha-D-Man-(1->6)]-alpha-D-Man-(1->6)]-beta-D-Man-(1->4)-beta-D-GlcNAc-(1->4)-alpha-D-GlcNAc-diphospho-di-trans,poly-cis-dolichol + a di-trans,poly-cis-dolichyl phosphate + H(+) [RHEA:30635]
Member: glucosylceramide beta-1,4-galactosyltransferase (EC 2.4.1.274). Genes: B4GALT6 (G3QLQ7), B4GALT5 (A0A2I2YGP3)
  a beta-D-glucosyl-(1<->1')-N-acylsphing-4-enine + UDP-alpha-D-galactose = a beta-D-Gal-(1->4)-beta-D-Glc-(1<->1)-Cer(d18:1(4E)) + UDP + H(+) [RHEA:31495]
Member: protein O-mannose beta-1,4-N-acetylglucosaminyltransferase (EC 2.4.1.312). Genes: POMGNT2 (G3QEK8)
  3-O-(alpha-D-mannosyl)-L-threonyl-[protein] + UDP-N-acetyl-alpha-D-glucosamine = 3-O-(N-acetyl-beta-D-glucosaminyl-(1->4)-alpha-D-mannosyl)-L-threonyl-[protein] + UDP + H(+) [RHEA:37663]
Member. Genes: B4GAT1 (G3R4Q5)
  3-O-[beta-D-Xyl-(1->4)-Rib-ol-P-Rib-ol-P-3-beta-D-GalNAc-(1->3)-beta-D-GlcNAc-(1->4)-(O-6-P-alpha-D-Man)]-Thr-[protein] + UDP-alpha-D-glucuronate = 3-O-[beta-D-GlcA-(1->3)-beta-D-Xyl-(1->4)-Rib-ol-P-Rib-ol-P-3-beta-D-GalNAc-(1->3)-beta-D-GlcNAc-(1->4)-(O-6-P-alpha-D-Man)]-Thr-[protein] + UDP + H(+) [RHEA:46860]
Member: type 2 galactoside alpha-(1,2)-fucosyltransferase (EC 2.4.1.344); type 1 galactoside alpha-(1,2)-fucosyltransferase (EC 2.4.1.69). Genes: FUT1 (G3QFY6)
  a ganglioside GM1 + GDP-beta-L-fucose = a ganglioside Fuc-GM1 + GDP + H(+) [RHEA:48292]
  a beta-D-galactosyl-(1->4)-N-acetyl-beta-D-glucosaminyl derivative + GDP-beta-L-fucose = an alpha-L-Fuc-(1->2)-beta-D-Gal-(1->4)-beta-D-GlcNAc derivative + GDP + H(+) [RHEA:50668]
  a beta-D-Gal-(1->3)-beta-D-GlcNAc-(1->3)-beta-D-Gal-(1->4)-beta-D-Glc-(1<->1')-Cer(d18:1(4E)) + GDP-beta-L-fucose = alpha-L-fucosyl-(1->2)- beta-D-galactosyl-(1->3)-N-acetyl-beta-D-glucosaminyl-(1->3)-beta-D-galactosyl-(1->4)-beta-D-glucosyl-(1<->1')-N-acylsphing-4-enine + GDP + H(+) [RHEA:32175]
  a neolactoside nLc4Cer(d18:1(4E)) + GDP-beta-L-fucose = a neolactoside IV(2)-alpha-Fuc-nLc4Cer(d18:1(4E)) + GDP + H(+) [RHEA:48304]
  a ganglioside GA1 + GDP-beta-L-fucose = a ganglioside Fuc-GA1 + GDP + H(+) [RHEA:48320]
  beta-D-galactosyl-(1->3)-N-acetyl-D-galactosamine + GDP-beta-L-fucose = alpha-L-fucosyl-(1->2)-beta-D-galactosyl-(1->3)-N-acetyl-D-galactosamine + GDP + H(+) [RHEA:62964]
Member: polypeptide N-acetylgalactosaminyltransferase (EC 2.4.1.41). Genes: GALNT2 (G3QE54), GALNT5 (G3QJ54), GALNTL6 (G3QJW8), GALNT12 (G3QSN2), GALNT17 (G3QSQ1), GALNT11 (G3R0A7), GALNT15 (G3R1J7), GALNT16 (G3R4V2), GALNT10 (G3RET9), GALNT14 (G3RKA0), GALNT7 (G3S4J5), GALNT9 (G3SKV1), GALNT6 (A0A2I2YBP5), GALNT3 (A0A2I2ZSP5)
  L-threonyl-[protein] + UDP-N-acetyl-alpha-D-galactosamine = a 3-O-[N-acetyl-alpha-D-galactosaminyl]-L-threonyl-[protein] + UDP + H(+) [RHEA:52424]
  L-seryl-[protein] + UDP-N-acetyl-alpha-D-galactosamine = a 3-O-[N-acetyl-alpha-D-galactosaminyl]-L-seryl-[protein] + UDP + H(+) [RHEA:23956]
Member: ditrans,polycis-polyprenyl diphosphate synthase [(2E,6E)-farnesyl diphosphate specific] (EC 2.5.1.87). Genes: NUS1 (G3SFP4)
  n isopentenyl diphosphate + (2E,6E)-farnesyl diphosphate = a di-trans,poly-cis-polyprenyl diphosphate + n diphosphate [RHEA:53008]
Member: dolichyl-phosphate-mannose--protein mannosyltransferase (EC 2.4.1.109). Genes: POMT2 (A0A2I2YLI9)
  a di-trans,poly-cis-dolichyl beta-D-mannosyl phosphate + L-threonyl-[protein] = 3-O-(alpha-D-mannosyl)-L-threonyl-[protein] + a di-trans,poly-cis-dolichyl phosphate + H(+) [RHEA:53396]
  a di-trans,poly-cis-dolichyl beta-D-mannosyl phosphate + L-seryl-[protein] = 3-O-(alpha-D-mannosyl)-L-seryl-[protein] + a di-trans,poly-cis-dolichyl phosphate + H(+) [RHEA:17377]
Member: D-ribitol-5-phosphate cytidylyltransferase (EC 2.7.7.40). Genes: CRPPA (A0A2I2Z1X7)
  D-ribulose 5-phosphate + CTP + H(+) = CDP-D-ribulose + diphosphate [RHEA:53612]
  D-ribitol 5-phosphate + CTP + H(+) = CDP-L-ribitol + diphosphate [RHEA:12456]
  D-ribose 5-phosphate + CTP + H(+) = CDP-D-ribose + diphosphate [RHEA:53872]
Member: D-ribitol-5-phosphate cytidylyltransferase (EC 2.7.7.40). Genes: CRPPA (A0A2I2ZQ16)
  D-ribose 5-phosphate + CTP + H(+) = CDP-D-ribose + diphosphate [RHEA:53872]
  D-ribulose 5-phosphate + CTP + H(+) = CDP-D-ribulose + diphosphate [RHEA:53612]
  D-ribitol 5-phosphate + CTP + H(+) = CDP-L-ribitol + diphosphate [RHEA:12456]
Member. Genes: POMGNT1 (G3QIV6)
  3-O-(alpha-D-mannosyl)-L-threonyl-[protein] + UDP-N-acetyl-alpha-D-glucosamine = 3-O-(N-acetyl-beta-D-glucosaminyl-(1->2)-alpha-D-mannosyl)-L-threonyl-[protein] + UDP + H(+) [RHEA:54128]
Member: 4-galactosyl-N-acetylglucosaminide 3-alpha-L-fucosyltransferase (EC 2.4.1.152); 3-galactosyl-N-acetylglucosaminide 4-alpha-L-fucosyltransferase (EC 2.4.1.65). Genes: FUT5 (G3QTU2)
  an N-acetyl-alpha-neuraminyl-(2->3)-beta-D-galactosyl-(1->4)-N-acetyl-beta-D-glucosaminyl derivative + GDP-beta-L-fucose = an alpha-Neu5Ac-(2->3)-beta-D-Gal-(1->4)-[alpha-L-Fuc-(1->3)]-beta-D-GlcNAc derivative + GDP + H(+) [RHEA:56076]
  a beta-D-galactosyl-(1->4)-N-acetyl-beta-D-glucosaminyl derivative + GDP-beta-L-fucose = a beta-D-galactosyl-(1->4)-[alpha-L-fucosyl-(1->3)]-N-acetyl-beta-D-glucosaminyl derivative + GDP + H(+) [RHEA:14257]
  an alpha-Neu5Ac-(2->3)-beta-D-Gal-(1->4)-beta-D-GlcNAc-(1->3)-beta-D-Gal-(1->4)-[alpha-L-Fuc-(1->3)]-beta-D-GlcNAc derivative + GDP-beta-L-fucose = an alpha-Neu5Ac-(2->3)-beta-D-Gal-(1->4)-[alpha-L-Fuc-(1->3)]-beta-D-GlcNAc-(1->3)-beta-D-Gal-(1->4)-[alpha-L-Fuc-(1->3)]-beta-D-GlcNAc derivative + GDP + H(+) [RHEA:52864]
  beta-D-galactosyl-(1->4)-N-acetyl-D-glucosamine + GDP-beta-L-fucose = beta-D-galactosyl-(1->4)-[alpha-L-fucosyl-(1->3)]-N-acetyl-D-glucosamine + GDP + H(+) [RHEA:62824]
  a neolactoside nLc4Cer + GDP-beta-L-fucose = a neolactoside III(3)-alpha-Fuc-nLc4Cer + GDP + H(+) [RHEA:48376]
  a beta-D-galactosyl-(1->3)-N-acetyl-beta-D-glucosaminyl derivative + GDP-beta-L-fucose = a beta-D-galactosyl-(1->3)-[alpha-L-fucosyl-(1->4)]-N-acetyl-beta-D-glucosaminyl derivative + GDP + H(+) [RHEA:23628]
  N-acetyl-alpha-neuraminosyl-(2->3)-beta-D-galactosyl-(1->4)-N-acetyl-beta-D-glucosamine + GDP-beta-L-fucose = N-acetyl-alpha-neuraminosyl-(2->3)-beta-D-galactosyl-(1->4)-[alpha-L-fucosyl-(1->3)]-N-acetyl-beta-D-glucosamine + GDP + H(+) [RHEA:62836]
  alpha-L-Fuc-(1->2)-beta-D-Gal-(1->4)-D-GlcNAc + GDP-beta-L-fucose = alpha-L-Fuc-(1->2)-beta-D-Gal-(1->4)-[alpha-L-Fuc-(1->3)]-D-GlcNAc + GDP + H(+) [RHEA:62900]
  a neolactoside nLc6Cer + GDP-beta-L-fucose = beta-D-galactosyl-(1->4)-N-acetyl-beta-D-glucosaminyl-(1->3)-beta-D-galactosyl-(1->4)-[alpha-L-fucosyl-(1->3)]-N-acetyl-beta-D-glucosaminyl-(1->3)-beta-D-galactosyl-(1->4)-beta-D-glucosyl-(1<->1')-ceramide + GDP + H(+) [RHEA:48364]
  an alpha-Neu5Ac-(2->3)-beta-D-Gal-(1->3)-D-GlcNAc derivative + GDP-beta-L-fucose = an alpha-Neu5Ac-(2->3)-beta-D-Gal-(1->3)-[alpha-L-Fuc-(1->4)]-beta-D-GlcNAc derivative + GDP + H(+) [RHEA:62904]
  a neolactoside nLc6Cer(d18:1(4E)) + GDP-beta-L-fucose = a neolactoside III(3)-alpha-Fuc-nLc6Cer(d18:1(4E)) + GDP + H(+) [RHEA:48336]
  a neolactoside VI(3)-alpha-NeuNAc-nLc6Cer + GDP-beta-L-fucose = a neolactoside VI(3)-alpha-NeuAc,III(3)-alphaFuc-nLc6Cer + GDP + H(+) [RHEA:48352]
  a neolactoside nLc4Cer(d18:1(4E)) + GDP-beta-L-fucose = a neolactoside III(3)-alpha-Fuc-nLc4Cer(d18:1(4E)) + GDP + H(+) [RHEA:48332]
Member: 4-galactosyl-N-acetylglucosaminide 3-alpha-L-fucosyltransferase (EC 2.4.1.152). Genes: FUT9 (A0A2I2ZMW0)
  an N-acetyl-alpha-neuraminyl-(2->3)-beta-D-galactosyl-(1->4)-N-acetyl-beta-D-glucosaminyl derivative + GDP-beta-L-fucose = an alpha-Neu5Ac-(2->3)-beta-D-Gal-(1->4)-[alpha-L-Fuc-(1->3)]-beta-D-GlcNAc derivative + GDP + H(+) [RHEA:56076]
  a beta-D-galactosyl-(1->4)-N-acetyl-beta-D-glucosaminyl derivative + GDP-beta-L-fucose = a beta-D-galactosyl-(1->4)-[alpha-L-fucosyl-(1->3)]-N-acetyl-beta-D-glucosaminyl derivative + GDP + H(+) [RHEA:14257]
  an alpha-Neu5Ac-(2->3)-beta-D-Gal-(1->4)-beta-D-GlcNAc-(1->3)-beta-D-Gal-(1->4)-beta-D-GlcNAc derivative + GDP-beta-L-fucose = an alpha-Neu5Ac-(2->3)-beta-D-Gal-(1->4)-beta-D-GlcNAc-(1->3)-beta-D-Gal-(1->4)-[alpha-L-Fuc-(1->3)]-beta-D-GlcNAc derivative + GDP + H(+) [RHEA:68044]
  a neolactoside nLc4Cer + GDP-beta-L-fucose = a neolactoside III(3)-alpha-Fuc-nLc4Cer + GDP + H(+) [RHEA:48376]
  N-acetyl-alpha-neuraminosyl-(2->3)-beta-D-galactosyl-(1->4)-N-acetyl-beta-D-glucosamine + GDP-beta-L-fucose = N-acetyl-alpha-neuraminosyl-(2->3)-beta-D-galactosyl-(1->4)-[alpha-L-fucosyl-(1->3)]-N-acetyl-beta-D-glucosamine + GDP + H(+) [RHEA:62836]
  a neolactoside nLc6Cer + GDP-beta-L-fucose = beta-D-galactosyl-(1->4)-N-acetyl-beta-D-glucosaminyl-(1->3)-beta-D-galactosyl-(1->4)-[alpha-L-fucosyl-(1->3)]-N-acetyl-beta-D-glucosaminyl-(1->3)-beta-D-galactosyl-(1->4)-beta-D-glucosyl-(1<->1')-ceramide + GDP + H(+) [RHEA:48364]
  an alpha-L-Fuc-(1->2)-beta-D-Gal-(1->4)-beta-D-GlcNAc derivative + GDP-beta-L-fucose = an alpha-L-Fuc-(1->2)-beta-D-Gal-(1->4)-[alpha-L-Fuc-(1->3)]-beta-D-GlcNAc derivative + GDP + H(+) [RHEA:77191]
  beta-D-Gal-(1->4)-beta-D-GlcNAc-(1->3)-beta-D-Gal-(1->4)-D-Glc + GDP-beta-L-fucose = beta-D-Gal-(1->4)-[alpha-L-Fuc-(1->3)]-beta-D-GlcNAc-(1->3)-beta-D-Gal-(1->4)-D-Glc + GDP + H(+) [RHEA:77187]
  alpha-D-galactosyl-(1->3)-beta-D-galactosyl-(1->4)-N-acetyl-beta-D-glucosaminyl-(1->3)-beta-D-galactosyl-(1->4)-beta-D-glucosyl-(1<->1')-ceramide + GDP-beta-L-fucose = a neolactoside IV(3)-alpha-Gal,III(3)-alpha-Fuc-nLc4Cer + GDP + H(+) [RHEA:48380]
  alpha-N-glycoloylneuraminosyl-(2->3)-beta-D-galactosyl-(1->4)-N-acetyl-beta-D-glucosaminyl-(1->3)-beta-D-galactosyl-(1->4)-N-acetyl-beta-D-glucosaminyl-(1->3)-beta-D-galactosyl-(1->4)-beta-D-glucosyl-(1<->1')-ceramide + GDP-beta-L-fucose = alpha-N-glycoloylneuraminosyl-(2->3)-beta-D-galactosyl-(1->4)-N-acetyl-beta-D-glucosaminyl-(1->3)-beta-D-galactosyl-(1->4)-[alpha-L-fucosyl-(1->3)]-N-acetyl-beta-D-glucosaminyl-(1->3)-beta-D-galactosyl-(1->4)-beta-D-glucosyl-(1<->1')-ceramide + GDP + H(+) [RHEA:48388]
Member. Genes: FUT6 (G3QTT9), FUT7 (G3R7R1)
  an N-acetyl-alpha-neuraminyl-(2->3)-beta-D-galactosyl-(1->4)-N-acetyl-beta-D-glucosaminyl derivative + GDP-beta-L-fucose = an alpha-Neu5Ac-(2->3)-beta-D-Gal-(1->4)-[alpha-L-Fuc-(1->3)]-beta-D-GlcNAc derivative + GDP + H(+) [RHEA:56076]
  a neolactoside nLc6Cer + GDP-beta-L-fucose = beta-D-galactosyl-(1->4)-N-acetyl-beta-D-glucosaminyl-(1->3)-beta-D-galactosyl-(1->4)-[alpha-L-fucosyl-(1->3)]-N-acetyl-beta-D-glucosaminyl-(1->3)-beta-D-galactosyl-(1->4)-beta-D-glucosyl-(1<->1')-ceramide + GDP + H(+) [RHEA:48364]
  N-acetyl-alpha-neuraminosyl-(2->3)-beta-D-galactosyl-(1->4)-N-acetyl-beta-D-glucosamine + GDP-beta-L-fucose = N-acetyl-alpha-neuraminosyl-(2->3)-beta-D-galactosyl-(1->4)-[alpha-L-fucosyl-(1->3)]-N-acetyl-beta-D-glucosamine + GDP + H(+) [RHEA:62836]
Member. Genes: FUT3 (G3RS07)
  an N-acetyl-alpha-neuraminyl-(2->3)-beta-D-galactosyl-(1->4)-N-acetyl-beta-D-glucosaminyl derivative + GDP-beta-L-fucose = an alpha-Neu5Ac-(2->3)-beta-D-Gal-(1->4)-[alpha-L-Fuc-(1->3)]-beta-D-GlcNAc derivative + GDP + H(+) [RHEA:56076]
  N-acetyl-alpha-neuraminosyl-(2->3)-beta-D-galactosyl-(1->4)-N-acetyl-beta-D-glucosamine + GDP-beta-L-fucose = N-acetyl-alpha-neuraminosyl-(2->3)-beta-D-galactosyl-(1->4)-[alpha-L-fucosyl-(1->3)]-N-acetyl-beta-D-glucosamine + GDP + H(+) [RHEA:62836]
  a neolactoside nLc6Cer + GDP-beta-L-fucose = beta-D-galactosyl-(1->4)-N-acetyl-beta-D-glucosaminyl-(1->3)-beta-D-galactosyl-(1->4)-[alpha-L-fucosyl-(1->3)]-N-acetyl-beta-D-glucosaminyl-(1->3)-beta-D-galactosyl-(1->4)-beta-D-glucosyl-(1<->1')-ceramide + GDP + H(+) [RHEA:48364]
Member: EGF-domain serine glucosyltransferase (EC 2.4.1.376); EGF-domain serine xylosyltransferase (EC 2.4.2.63). Genes: POGLUT3 (G3R4Z5)
  L-seryl-[EGF-like domain protein] + UDP-alpha-D-glucose = 3-O-(beta-D-glucosyl)-L-seryl-[EGF-like domain protein] + UDP + H(+) [RHEA:58116]
  L-seryl-[EGF-like domain protein] + UDP-alpha-D-xylose = 3-O-(beta-D-xylosyl)-L-seryl-[EGF-like domain protein] + UDP + H(+) [RHEA:62016]
Member. Genes: UGGT1 (G3QE58), UGGT2 (G3R5H5)
  N(4)-(alpha-D-Man-(1->2)-alpha-D-Man-(1->2)-alpha-D-Man-(1->3)-[alpha-D-Man-(1->2)-alpha-D-Man-(1->3)-[alpha-D-Man-(1->2)-alpha-D-Man-(1->6)]-alpha-D-Man-(1->6)]-beta-D-Man-(1->4)-beta-D-GlcNAc-(1->4)-beta-D-GlcNAc)-L-asparaginyl-[protein] (N-glucan mannose isomer 9A1,2,3B1,2,3) + UDP-alpha-D-glucose = N(4)-(alpha-D-Glc-(1->3)-alpha-D-Man-(1->2)-alpha-D-Man-(1->2)-alpha-D-Man-(1->3)-[alpha-D-Man-(1->2)-alpha-D-Man-(1->3)-[alpha-D-Man-(1->2)-alpha-D-Man-(1->6)]-alpha-D-Man-(1->6)]-beta-D-Man-(1->4)-beta-D-GlcNAc-(1->4)-beta-D-GlcNAc)-L-asparaginyl-[protein] + UDP + H(+) [RHEA:61304]
Member: EGF-domain serine xylosyltransferase (EC 2.4.2.63); EGF-domain serine glucosyltransferase (EC 2.4.1.376). Genes: POGLUT2 (G3R624)
  L-seryl-[EGF-like domain protein] + UDP-alpha-D-xylose = 3-O-(beta-D-xylosyl)-L-seryl-[EGF-like domain protein] + UDP + H(+) [RHEA:62016]
  L-seryl-[EGF-like domain protein] + UDP-alpha-D-glucose = 3-O-(beta-D-glucosyl)-L-seryl-[EGF-like domain protein] + UDP + H(+) [RHEA:58116]
Member: peptide-O-fucosyltransferase (EC 2.4.1.221). Genes: POFUT1 (G3RAS3), POFUT2 (A0A2I2YFD4)
  L-seryl-[protein] + GDP-beta-L-fucose = 3-O-(alpha-L-fucosyl)-L-seryl-[protein] + GDP + H(+) [RHEA:63644]
  L-threonyl-[protein] + GDP-beta-L-fucose = 3-O-(alpha-L-fucosyl)-L-threonyl-[protein] + GDP + H(+) [RHEA:70491]
Member: peptide-O-fucosyltransferase (EC 2.4.1.221). Genes: POFUT4 (G3QTL7), POFUT2 (G3RGF6), POFUT3 (G3RYS5)
  L-threonyl-[protein] + GDP-beta-L-fucose = 3-O-(alpha-L-fucosyl)-L-threonyl-[protein] + GDP + H(+) [RHEA:70491]
  L-seryl-[protein] + GDP-beta-L-fucose = 3-O-(alpha-L-fucosyl)-L-seryl-[protein] + GDP + H(+) [RHEA:63644]
Member: polyprenal reductase (EC 1.3.1.94); 3-oxo-5alpha-steroid 4-dehydrogenase (NADP(+)) (EC 1.3.1.22). Genes: SRD5A3 (G3SAM3)
  a di-trans,poly-cis-dolichal + NADP(+) = a di-trans,poly-cis-polyprenal + NADPH + H(+) [RHEA:80727]
  androst-4-ene-3,17-dione + NADPH + H(+) = 5alpha-androstan-3,17-dione + NADP(+) [RHEA:50816]
  a 3-oxo-5alpha-steroid + NADP(+) = a 3-oxo-Delta(4)-steroid + NADPH + H(+) [RHEA:54384]
  17beta-hydroxy-5alpha-androstan-3-one + NADP(+) = testosterone + NADPH + H(+) [RHEA:50820]
Other members. Genes: ALG9 (G3QE41), POGLUT1 (G3QFX3), GALNT18 (G3QS74), RPN2 (G3QSS2), ENSGGOG00000009300.3 (G3R1K7), TMTC1 (G3R2V2), MAGT1 (G3R499), ALG8 (G3R7I9), TMTC4 (G3R9Z8), TMTC3 (G3RAC3), RPN1 (G3RDM0), TUSC3 (G3RER4), DDOST (G3RF63), DPM2 (G3RFG3), OGT (G3RFX8), GALNT8 (G3RKN2), OSTC (G3RSE5), TMTC2 (G3S2U8), DAD1 (G3S6A1), ENSGGOG00000043836.1 (A0A2I2Y6T7), B4GALT1 (A0A2I2Z1T7), ENSGGOG00000040234.1 (A0A2I2ZE33), ENSGGOG00000042426.1 (A0A2I2ZF41), GALNTL6 (A0A2I2ZFI2), GALNT11 (A0A2I2ZS72)
